Organism: Erigeron canadensis
Source: MapMan bin assignment (PLAZA 5.0)

Genes assigned to this bin (1):
- ECA234G2723

MapMan bin: Cell cycle organisation > mitosis and meiosis > meiotic recombination > meiotic initiation > chromosome axis protein (ASY4)
Identifier: 13.3.5.1.6
Parent bin: Cell cycle organisation > mitosis and meiosis > meiotic recombination > meiotic initiation
